Pathway: Valine, leucine and isoleucine biosynthesis - Paraurantiacibacter namhicola
KEGG pathway anh00290
Organism: Paraurantiacibacter namhicola (Prokaryotes > Bacteria > Alphaproteobacteria > Paraurantiacibacter)
The steps and any description are KEGG's general ones. This genome's genes are matched to them by orthology.
Class: Metabolism > Amino acid metabolism

[Valine/isoleucine biosynthesis, pyruvate => valine / 2-oxobutanoate => isoleucine (module M00019, complete in this genome)]
(1) Pyruvate => (S)-2-Acetolactate. (S)-2-Acetolactate + CO2 <=> 2 Pyruvate (R00226, EC 2.2.1.6). Catalysed by acetolactate synthase I/II/III large subunit: ilvB (A6F65_01596), ilvG (A6F65_01949); acetolactate synthase I/III small subunit: ilvH (A6F65_01595).
(2) (S)-2-Acetolactate <=> 3-Hydroxy-3-methyl-2-oxobutanoic acid (R05071, EC 1.1.1.86). Catalysed by ketol-acid reductoisomerase: ilvC (A6F65_01593).
(3) 3-Hydroxy-3-methyl-2-oxobutanoic acid <=> (R)-2,3-Dihydroxy-3-methylbutanoate. (R)-2,3-Dihydroxy-3-methylbutanoate + NADP+ <=> 3-Hydroxy-3-methyl-2-oxobutanoic acid + NADPH + H+ (R04440, EC 1.1.1.86). Catalysed by ketol-acid reductoisomerase: ilvC.
  Alternative to steps 2-3: (S)-2-Acetolactate => (R)-2,3-Dihydroxy-3-methylbutanoate. (R)-2,3-Dihydroxy-3-methylbutanoate + NADP+ <=> (S)-2-Acetolactate + NADPH + H+ (R04439, EC 1.1.1.86). Catalysed by ketol-acid reductoisomerase: ilvC.
(4) (R)-2,3-Dihydroxy-3-methylbutanoate => 3-Methyl-2-oxobutanoic acid. (R)-2,3-Dihydroxy-3-methylbutanoate <=> 3-Methyl-2-oxobutanoic acid + H2O (R04441, EC 4.2.1.9). Catalysed by dihydroxy-acid dehydratase: ilvD (A6F65_01854).
(5) 3-Methyl-2-oxobutanoic acid => L-Valine. L-Valine + 2-Oxoglutarate <=> 3-Methyl-2-oxobutanoic acid + L-Glutamate (R01214, EC 2.6.1.42). Catalysed by branched-chain amino acid aminotransferase: ilvE (A6F65_01278).
(6) New starting compound: 2-Oxobutanoate => (S)-2-Aceto-2-hydroxybutanoate. Pyruvate + 2-Oxobutanoate <=> (S)-2-Aceto-2-hydroxybutanoate + CO2 (R08648, EC 2.2.1.6). Catalysed by acetolactate synthase I/II/III large subunit: ilvB, ilvG; acetolactate synthase I/III small subunit: ilvH.
(7) (S)-2-Aceto-2-hydroxybutanoate <=> (R)-3-Hydroxy-3-methyl-2-oxopentanoate (R05069, EC 1.1.1.86). Catalysed by ketol-acid reductoisomerase: ilvC.
(8) (R)-3-Hydroxy-3-methyl-2-oxopentanoate <=> (R)-2,3-Dihydroxy-3-methylpentanoate. (R)-2,3-Dihydroxy-3-methylpentanoate + NADP+ <=> (R)-3-Hydroxy-3-methyl-2-oxopentanoate + NADPH + H+ (R05068, EC 1.1.1.86). Catalysed by ketol-acid reductoisomerase: ilvC.
(9) (R)-2,3-Dihydroxy-3-methylpentanoate => (S)-3-Methyl-2-oxopentanoic acid. (R)-2,3-Dihydroxy-3-methylpentanoate <=> (S)-3-Methyl-2-oxopentanoic acid + H2O (R05070, EC 4.2.1.9). Catalysed by dihydroxy-acid dehydratase: ilvD.
(10) (S)-3-Methyl-2-oxopentanoic acid => L-Isoleucine. L-Isoleucine + 2-Oxoglutarate <=> (S)-3-Methyl-2-oxopentanoic acid + L-Glutamate (R02199, EC 2.6.1.42). Catalysed by branched-chain amino acid aminotransferase: ilvE.

[Leucine biosynthesis, 2-oxoisovalerate => 2-oxoisocaproate (module M00432, complete in this genome)]
(1) 3-Methyl-2-oxobutanoic acid + Acetyl-CoA => alpha-Isopropylmalate. alpha-Isopropylmalate + CoA <=> Acetyl-CoA + 3-Methyl-2-oxobutanoic acid + H2O (R01213, EC 2.3.3.13). Catalysed by 2-isopropylmalate synthase: leuA (A6F65_01590).
(2) alpha-Isopropylmalate <=> (2R,3S)-3-Isopropylmalate. alpha-Isopropylmalate <=> 2-Isopropylmaleate + H2O (R03968, EC 4.2.1.33). Catalysed by 3-isopropylmalate/(R)-2-methylmalate dehydratase large subunit: leuC_1 (A6F65_00062), leuC_2 (A6F65_02218); 3-isopropylmalate/(R)-2-methylmalate dehydratase small subunit: leuD_1 (A6F65_00063), leuD_2 (A6F65_02216). Then: (2R,3S)-3-Isopropylmalate <=> 2-Isopropylmaleate + H2O (R04001, EC 4.2.1.33). Catalysed by 3-isopropylmalate/(R)-2-methylmalate dehydratase large subunit: leuC_1, leuC_2; 3-isopropylmalate/(R)-2-methylmalate dehydratase small subunit: leuD_1, leuD_2.
(3) (2R,3S)-3-Isopropylmalate => 4-Methyl-2-oxopentanoate. (2R,3S)-3-Isopropylmalate + NAD+ <=> (2S)-2-Isopropyl-3-oxosuccinate + NADH + H+ (R04426, EC 1.1.1.85). Catalysed by 3-isopropylmalate dehydrogenase: leuB (A6F65_01284). Then: 4-Methyl-2-oxopentanoate + CO2 <=> (2S)-2-Isopropyl-3-oxosuccinate (R01652). Non-enzymatic.

[Isoleucine biosynthesis, pyruvate => 2-oxobutanoate (module M00535, partly present)]
(1) Pyruvate => (R)-2-Methylmalate. Reaction R07399. No gene is listed for this step.
(2) (R)-2-Methylmalate => 2-Methylmaleate. (R)-2-Methylmalate <=> 2-Methylmaleate + H2O (R03896, EC 4.2.1.35). Catalysed by 3-isopropylmalate/(R)-2-methylmalate dehydratase large subunit: leuC_1, leuC_2; 3-isopropylmalate/(R)-2-methylmalate dehydratase small subunit: leuD_1, leuD_2.
(3) 2-Methylmaleate => D-erythro-3-Methylmalate. 2-Methylmaleate + H2O <=> D-erythro-3-Methylmalate (R03898, EC 4.2.1.35). Catalysed by 3-isopropylmalate/(R)-2-methylmalate dehydratase large subunit: leuC_1, leuC_2; 3-isopropylmalate/(R)-2-methylmalate dehydratase small subunit: leuD_1, leuD_2.
(4) D-erythro-3-Methylmalate => 2-Oxobutanoate. 2-Oxobutanoate + CO2 + NADH + H+ <=> D-erythro-3-Methylmalate + NAD+ (R00994, EC 1.1.1.85). Catalysed by 3-isopropylmalate dehydrogenase: leuB.

[Further reactions]
  L-Threonine => 2-Oxobutanoate. L-Threonine <=> 2-Oxobutanoate + Ammonia (R00996, EC 4.3.1.19). Catalysed by threonine dehydratase: psdht (A6F65_01927), tdcB (A6F65_02297).
  3-Methyl-2-oxobutanoic acid => L-Valine. L-Valine + H2O + NAD+ <=> 3-Methyl-2-oxobutanoic acid + Ammonia + NADH + H+ (R01434, EC 1.4.1.9). Catalysed by leucine dehydrogenase: ldh (A6F65_01957).
  (S)-3-Methyl-2-oxopentanoic acid => L-Isoleucine. L-Isoleucine + NAD+ + H2O <=> (S)-3-Methyl-2-oxopentanoic acid + Ammonia + NADH + H+ (R02196, EC 1.4.1.9). Catalysed by leucine dehydrogenase: ldh.
  L-Leucine <=> 4-Methyl-2-oxopentanoate. L-Leucine + H2O + NAD+ <=> 4-Methyl-2-oxopentanoate + Ammonia + NADH + H+ (R01088, EC 1.4.1.9). Catalysed by leucine dehydrogenase: ldh.
  L-Leucine <=> 4-Methyl-2-oxopentanoate. L-Leucine + 2-Oxoglutarate <=> 4-Methyl-2-oxopentanoate + L-Glutamate (R01090, EC 2.6.1.42). Catalysed by branched-chain amino acid aminotransferase: ilvE.

[Modules complete in this genome]
  Valine/isoleucine biosynthesis, pyruvate => valine / 2-oxobutanoate => isoleucine (M00019)
  Isoleucine biosynthesis, threonine => 2-oxobutanoate => isoleucine (M00570)
  Leucine biosynthesis, 2-oxoisovalerate => 2-oxoisocaproate (M00432)
